# Valine, leucine and isoleucine degradation - Saccharomyces paradoxus
KEGG pathway spao00280
Organism: Saccharomyces paradoxus (Eukaryotes > Fungi > Ascomycetes > Saccharomycetes)
Derived from the reference map by orthology, which does not show that the pathway is active here.
Class: Metabolism > Amino acid metabolism

Reactions
L-Leucine <=> 4-Methyl-2-oxopentanoate. L-Leucine + 2-Oxoglutarate <=> 4-Methyl-2-oxopentanoate + L-Glutamate (R01090, EC 2.6.1.42). Catalysed by branched-chain amino acid aminotransferase: SPAR_H02500, SPAR_J03240.
Enzyme N6-(dihydrolipoyl)lysine => Enzyme N6-(lipoyl)lysine. Enzyme N6-(dihydrolipoyl)lysine + NAD+ <=> Enzyme N6-(lipoyl)lysine + NADH + H+ (R07618, EC 1.8.1.4). Catalysed by dihydrolipoyl dehydrogenase: SPAR_F00440.
2-Methylacetoacetyl-CoA => Propanoyl-CoA + Acetyl-CoA. Propanoyl-CoA + Acetyl-CoA <=> CoA + 2-Methylacetoacetyl-CoA (R00927, EC 2.3.1.16). Catalysed by acetyl-CoA acyltransferase 1: SPAR_I00100.
Acetyl-CoA <=> Acetoacetyl-CoA. 2 Acetyl-CoA <=> CoA + Acetoacetyl-CoA (R00238, EC 2.3.1.16, 2.3.1.9). Catalysed by acetyl-CoA C-acetyltransferase: SPAR_P02360; acetyl-CoA acyltransferase 1: SPAR_I00100.
Acetyl-CoA + Acetoacetyl-CoA => (S)-3-Hydroxy-3-methylglutaryl-CoA. (S)-3-Hydroxy-3-methylglutaryl-CoA + CoA <=> Acetyl-CoA + H2O + Acetoacetyl-CoA (R01978, EC 2.3.3.10). Catalysed by hydroxymethylglutaryl-CoA synthase: SPAR_M00080.
(S)-3-Hydroxyisobutyryl-CoA => (S)-3-Hydroxyisobutyrate. (S)-3-Hydroxyisobutyryl-CoA + H2O <=> CoA + (S)-3-Hydroxyisobutyrate (R05064, EC 3.1.2.4). Catalysed by 3-hydroxyisobutyryl-CoA hydrolase: SPAR_D02560.
(S)-Methylmalonate semialdehyde => Methylmalonate. (S)-Methylmalonate semialdehyde + NAD+ + H2O <=> Methylmalonate + NADH + H+ (R03869, EC 1.2.1.3). Catalysed by aldehyde dehydrogenase (NAD+): SPAR_E01480, SPAR_M02260, SPAR_M02840, SPAR_M02850, SPAR_O04750, SPAR_P02050.
L-Valine <=> 3-Methyl-2-oxobutanoic acid. L-Valine + 2-Oxoglutarate <=> 3-Methyl-2-oxobutanoic acid + L-Glutamate (R01214, EC 2.6.1.42). Catalysed by branched-chain amino acid aminotransferase: SPAR_H02500, SPAR_J03240.
L-Isoleucine <=> (S)-3-Methyl-2-oxopentanoic acid. L-Isoleucine + 2-Oxoglutarate <=> (S)-3-Methyl-2-oxopentanoic acid + L-Glutamate (R02199, EC 2.6.1.42). Catalysed by branched-chain amino acid aminotransferase: SPAR_H02500, SPAR_J03240.
L-3-Aminoisobutanoate <=> (S)-Methylmalonate semialdehyde. L-3-Aminoisobutanoate + 2-Oxoglutarate <=> (S)-Methylmalonate semialdehyde + L-Glutamate (R04188, EC 2.6.1.22). Catalysed by 4-aminobutyrate aminotransferase / (S)-3-amino-2-methylpropionate transaminase: SPAR_G02490.
